Selenocysteinyl-tRNA(Sec) biosynthesis in Croceicoccus naphthovorans

Class: Aminoacyl-tRNA biosynthesis. Proteins placed by automatic annotation (unreviewed entries).

Sub-pathway: L-seryl-tRNA(Sec) from L-serine and tRNA(Sec)
Step 1 of 1: serine--tRNA ligase (EC 6.1.1.11). Genes: serS (AB433_09875, A0A0G3XFA5)
  tRNA(Sec) + L-serine + ATP = L-seryl-tRNA(Sec) + AMP + diphosphate + H(+) [RHEA:42580]
  tRNA(Ser) + L-serine + ATP = L-seryl-tRNA(Ser) + AMP + diphosphate + H(+) [RHEA:12292]
